# Tyrosine metabolism - Bombilactobacillus bombi
KEGG pathway lbm00350
Organism: Bombilactobacillus bombi (Prokaryotes > Bacteria > Bacilli > Bombilactobacillus)
Derived from the reference map by orthology, which does not show that the pathway is active here.
Only part of this genome's gene assignments is listed here.
Class: Metabolism > Amino acid metabolism

Reactions:
* 4-Hydroxyphenylacetaldehyde => 4-Hydroxyphenylethanol. 4-Hydroxyphenylethanol + NAD+ <=> 4-Hydroxyphenylacetaldehyde + NADH + H+ (R04304, EC 1.1.1.90). Catalysed by aryl-alcohol dehydrogenase: DS830_06190.
* Succinate semialdehyde => Succinate. Succinate semialdehyde + NAD+ + H2O <=> Succinate + NADH + H+ (R00713, EC 1.2.1.16). Catalysed by succinate-semialdehyde dehydrogenase / glutarate-semialdehyde dehydrogenase: DS830_05785.
* Succinate semialdehyde => Succinate. Succinate semialdehyde + NADP+ + H2O <=> Succinate + NADPH + H+ (R00714, EC 1.2.1.16, 1.2.1.79). Catalysed by succinate-semialdehyde dehydrogenase / glutarate-semialdehyde dehydrogenase: DS830_05785.
